A KEGG organism pathway
Organism: Allocoleopsis franciscana (Prokaryotes > Bacteria > Cyanobacteriota > Allocoleopsis)
Projected from a reference pathway through KEGG orthologs, so not all of it need apply to this organism.

## Reaction sequence 1
1) Pantothenate => D-4'-Phosphopantothenate. ATP + Pantothenate <=> ADP + D-4'-Phosphopantothenate (R03018, EC 2.7.1.33). Catalysed by type III pantothenate kinase: Mic7113_4228.
2) D-4'-Phosphopantothenate => (R)-4'-Phosphopantothenoyl-L-cysteine. CTP + D-4'-Phosphopantothenate + L-Cysteine <=> CMP + Diphosphate + (R)-4'-Phosphopantothenoyl-L-cysteine (R04231, EC 6.3.2.5). Catalysed by phosphopantothenoylcysteine decarboxylase / phosphopantothenate---cysteine ligase: Mic7113_6288.
3) (R)-4'-Phosphopantothenoyl-L-cysteine => Pantetheine 4'-phosphate. (R)-4'-Phosphopantothenoyl-L-cysteine <=> Pantetheine 4'-phosphate + CO2 (R03269, EC 4.1.1.36). Catalysed by phosphopantothenoylcysteine decarboxylase / phosphopantothenate---cysteine ligase: Mic7113_6288.
4) Pantetheine 4'-phosphate <=> Dephospho-CoA. ATP + Pantetheine 4'-phosphate <=> Diphosphate + Dephospho-CoA (R03035, EC 2.7.7.3). Catalysed by pantetheine-phosphate adenylyltransferase: Mic7113_5640.
5) Dephospho-CoA => CoA. ATP + Dephospho-CoA <=> ADP + CoA (R00130, EC 2.7.1.24). Catalysed by dephospho-CoA kinase: Mic7113_1573.

## Reaction sequence 2 (genes listed for only part of it)
1) L-Valine <=> 3-Methyl-2-oxobutanoic acid. L-Valine + 2-Oxoglutarate <=> 3-Methyl-2-oxobutanoic acid + L-Glutamate (R01214, EC 2.6.1.42). Catalysed by branched-chain amino acid aminotransferase: Mic7113_0702, Mic7113_3518.
2) 3-Methyl-2-oxobutanoic acid => 2-Dehydropantoate. 5,10-Methylenetetrahydrofolate + 3-Methyl-2-oxobutanoic acid + H2O <=> Tetrahydrofolate + 2-Dehydropantoate (R01226, EC 2.1.2.11). Catalysed by 3-methyl-2-oxobutanoate hydroxymethyltransferase: Mic7113_2334.
3) 2-Dehydropantoate <=> (R)-Pantoate. (R)-Pantoate + NADP+ <=> 2-Dehydropantoate + NADPH + H+ (R02472, EC 1.1.1.169). Catalysed by 2-dehydropantoate 2-reductase: Mic7113_1117.
4) New starting compound: L-Aspartate => beta-Alanine. Reaction R00489. No gene is listed for this step.
5) (R)-Pantoate + beta-Alanine => Pantothenate. ATP + (R)-Pantoate + beta-Alanine <=> AMP + Diphosphate + Pantothenate (R02473, EC 6.3.2.1). Catalysed by pantoate ligase / CMP/dCMP kinase: Mic7113_0469.

## Further reactions
- 3-Aminopropanal => beta-Alanine. 3-Aminopropanal + NAD+ + H2O <=> beta-Alanine + NADH + H+ (R00904, EC 1.2.1.3). Catalysed by aldehyde dehydrogenase (NAD+): Mic7113_1572.
- CoA + Apo-[acyl-carrier protein] => Acyl-carrier protein + Adenosine 3',5'-bisphosphate. CoA + Apo-[acyl-carrier protein] <=> Adenosine 3',5'-bisphosphate + Acyl-carrier protein (R01625, EC 2.7.8.7, 2.7.8.-). Catalysed by holo-[acyl-carrier protein] synthase: Mic7113_1757, Mic7113_1760; 4'-phosphopantetheinyl transferase: Mic7113_2374.
- Pyruvate => (S)-2-Acetolactate. (S)-2-Acetolactate + CO2 <=> 2 Pyruvate (R00226, EC 2.2.1.6). Catalysed by acetolactate synthase I/II/III large subunit: Mic7113_3631, Mic7113_6095; acetolactate synthase I/III small subunit: Mic7113_0641.
- (S)-2-Acetolactate => (R)-2,3-Dihydroxy-3-methylbutanoate. (R)-2,3-Dihydroxy-3-methylbutanoate + NADP+ <=> (S)-2-Acetolactate + NADPH + H+ (R04439, EC 1.1.1.86). Catalysed by ketol-acid reductoisomerase: Mic7113_3745.
- (R)-2,3-Dihydroxy-3-methylbutanoate => 3-Methyl-2-oxobutanoic acid. (R)-2,3-Dihydroxy-3-methylbutanoate <=> 3-Methyl-2-oxobutanoic acid + H2O (R04441, EC 4.2.1.9). Catalysed by dihydroxy-acid dehydratase: Mic7113_2259, Mic7113_3436.
- Pantetheine => Pantetheine 4'-phosphate. ATP + Pantetheine <=> ADP + Pantetheine 4'-phosphate (R02971, EC 2.7.1.33). Catalysed by type III pantothenate kinase: Mic7113_4228.
- N-((R)-Pantothenoyl)-L-cysteine => (R)-4'-Phosphopantothenoyl-L-cysteine. ATP + N-((R)-Pantothenoyl)-L-cysteine <=> ADP + (R)-4'-Phosphopantothenoyl-L-cysteine (R04391, EC 2.7.1.33). Catalysed by type III pantothenate kinase: Mic7113_4228.

This pathway is Pantothenate and CoA biosynthesis - Allocoleopsis franciscana.
KEGG pathway mic00770
Class: Metabolism > Metabolism of cofactors and vitamins

## Modules complete in this genome
- Valine/isoleucine biosynthesis, pyruvate => valine / 2-oxobutanoate => isoleucine (M00019)
- Coenzyme A biosynthesis, pantothenate => CoA (M00120)
